Organism: Setaria viridis
Source: MapMan bin assignment (PLAZA 5.0)

Genes assigned to this bin (1):
- LOC117864794 (peroxisomal ATPase PEX6)

MapMan bin: Protein translocation > peroxisome > importomer translocation system > receptor export system > Pex1-Pex6 subcomplex > component Pex6
Identifier: 23.4.1.5.1.2
Parent bin: Protein translocation > peroxisome > importomer translocation system > receptor export system > Pex1-Pex6 subcomplex
